A KEGG organism pathway
Organism: Pontimonas salivibrio (Prokaryotes > Bacteria > Actinomycetota > Pontimonas)
Derived from the reference map by orthology, which does not show that the pathway is active here.
Only part of this genome's gene assignments is listed here.

Reaction sequence 1 (genes listed for only part of it)
1) alpha-D-Glucose => alpha-D-Glucose 6-phosphate. ATP + alpha-D-Glucose <=> ADP + alpha-D-Glucose 6-phosphate (R01786, EC 2.7.1.2). Catalysed by glucokinase: C3B54_11963. Alternatively: Polyphosphate + alpha-D-Glucose <=> Polyphosphate + alpha-D-Glucose 6-phosphate (R02189, EC 2.7.1.63). Catalysed by polyphosphate glucokinase: C3B54_11912.
2) alpha-D-Glucose 6-phosphate <=> D-Fructose 6-phosphate (R13199, EC 5.3.1.9). Catalysed by glucose-6-phosphate isomerase: C3B54_111051.
3) D-Fructose 6-phosphate => D-Fructose 1,6-bisphosphate. ATP + D-Fructose 6-phosphate <=> ADP + D-Fructose 1,6-bisphosphate (R00756, EC 2.7.1.11). Catalysed by ATP-dependent phosphofructokinase / diphosphate-dependent phosphofructokinase: C3B54_11213.
4) D-Fructose 1,6-bisphosphate <=> Glycerone phosphate + D-Glyceraldehyde 3-phosphate. Reaction R01068.
5) Glycerone phosphate <=> D-Glyceraldehyde 3-phosphate. D-Glyceraldehyde 3-phosphate <=> Glycerone phosphate (R01015, EC 5.3.1.1). Catalysed by triosephosphate isomerase (TIM): C3B54_111057.
6) D-Glyceraldehyde 3-phosphate <=> 3-Phospho-D-glyceroyl phosphate. Reaction R01061 or R01063.
7) 3-Phospho-D-glyceroyl phosphate <=> 3-Phospho-D-glycerate. Reaction R01512.
8) 3-Phospho-D-glycerate <=> 2-Phospho-D-glycerate. 2-Phospho-D-glycerate <=> 3-Phospho-D-glycerate (R01518, EC 5.4.2.11). Catalysed by 2,3-bisphosphoglycerate-dependent phosphoglycerate mutase: C3B54_111708.
9) 2-Phospho-D-glycerate <=> Phosphoenolpyruvate. Reaction R00658.
10) Phosphoenolpyruvate => Pyruvate. Reaction R00200.

Further reactions
- D-Fructose 1,6-bisphosphate => D-Fructose 6-phosphate. D-Fructose 1,6-bisphosphate + H2O <=> D-Fructose 6-phosphate + Orthophosphate (R00762, EC 3.1.3.11). Catalysed by fructose-1,6-bisphosphatase II: C3B54_11537.
- Enzyme N6-(dihydrolipoyl)lysine <=> Enzyme N6-(lipoyl)lysine. Enzyme N6-(dihydrolipoyl)lysine + NAD+ <=> Enzyme N6-(lipoyl)lysine + NADH + H+ (R07618, EC 1.8.1.4). Catalysed by dihydrolipoyl dehydrogenase: C3B54_11923.
- beta-D-Glucose => beta-D-Glucose 6-phosphate. ATP + beta-D-Glucose <=> ADP + beta-D-Glucose 6-phosphate (R01600, EC 2.7.1.2). Catalysed by glucokinase: C3B54_11963.
- beta-D-Glucose => beta-D-Glucose 6-phosphate. Polyphosphate + beta-D-Glucose <=> Polyphosphate + beta-D-Glucose 6-phosphate (R02187, EC 2.7.1.63). Catalysed by polyphosphate glucokinase: C3B54_11912.
- alpha-D-Glucose 6-phosphate <=> beta-D-Glucose 6-phosphate (R02739, EC 5.3.1.9). Catalysed by glucose-6-phosphate isomerase: C3B54_111051.
- alpha-D-Glucose 6-phosphate <=> beta-D-Fructose 6-phosphate (R02740, EC 5.3.1.9). Catalysed by glucose-6-phosphate isomerase: C3B54_111051.
- D-Fructose 6-phosphate <=> D-Fructose 1,6-bisphosphate. Diphosphate + D-Fructose 6-phosphate <=> Orthophosphate + D-Fructose 1,6-bisphosphate (R00764, EC 2.7.1.90). Catalysed by ATP-dependent phosphofructokinase / diphosphate-dependent phosphofructokinase: C3B54_11213.
- Acetaldehyde <=> Acetate. Acetaldehyde + NAD+ + H2O <=> Acetate + NADH + H+ (R00710, EC 1.2.1.3). Catalysed by aldehyde dehydrogenase (NAD+): C3B54_11803.
- Acetaldehyde <=> Acetate. Acetaldehyde + NADP+ + H2O <=> Acetate + NADPH + H+ (R00711, EC 1.2.1.-). Catalysed by aldehyde dehydrogenase: C3B54_11556.
- Ethanol <=> Acetaldehyde. Ethanol + NADP+ <=> Acetaldehyde + NADPH + H+ (R00746, EC 1.1.1.2). Catalysed by alcohol dehydrogenase (NADP+): C3B54_11829.
- D-Glucose 1-phosphate => alpha-D-Glucose. D-Glucose 1-phosphate + H2O <=> alpha-D-Glucose + Orthophosphate (R00947, EC 3.1.3.10). Catalysed by glucose-1-phosphatase: C3B54_111438.

This pathway is Glycolysis / Gluconeogenesis - Pontimonas salivibrio.
KEGG pathway psai00010
Class: Metabolism > Carbohydrate metabolism

Glycolysis is the process of converting glucose into pyruvate and generating small amounts of ATP (energy) and NADH (reducing power). It is a central pathway that produces important precursor metabolites: six-carbon compounds of glucose-6P and fructose-6P and three-carbon compounds of glycerone-P, glyceraldehyde-3P, glycerate-3P, phosphoenolpyruvate, and pyruvate. Acetyl-CoA, another important precursor metabolite, is produced by oxidative decarboxylation of pyruvate. When the enzyme genes of this pathway are examined in completely sequenced genomes, the reaction steps of three-carbon compounds from glycerone-P to pyruvate form a conserved core module, which is found in almost all organisms and which sometimes contains operon structures in bacterial genomes. Gluconeogenesis is a synthesis pathway of glucose from noncarbohydrate precursors. It is essentially a reversal of glycolysis with minor variations of alternative paths.

Modules complete in this genome
- Glycolysis, core module involving three-carbon compounds (M00002)
- Gluconeogenesis, oxaloacetate => fructose-6P (M00003)
- Glycolysis (Embden-Meyerhof pathway), glucose => pyruvate (M00001)
